5-methoxycarbonylmethyl-2-thiouridine-tRNA biosynthesis in Hypholoma sublateritium FD-334 SS-4

Class: tRNA modification. Proteins placed by automatic annotation (unreviewed entries).

Member: tRNA carboxymethyluridine synthase (EC 2.3.1.311). Genes: HYPSUDRAFT_53890 (A0A0D2P042)
  uridine(34) in tRNA + acetyl-CoA + S-adenosyl-L-methionine + H2O = 5-(carboxymethyl)uridine(34) in tRNA + 5'-deoxyadenosine + L-methionine + CoA + 2 H(+) [RHEA:61020]
Other members. Genes: HYPSUDRAFT_199363 (A0A0D2LF33), HYPSUDRAFT_33148 (A0A0D2LLH1), URM1 (HYPSUDRAFT_37801, A0A0D2MMY9), NCS6 (HYPSUDRAFT_36937, A0A0D2MQ30), UBA4 (HYPSUDRAFT_92743, A0A0D2N2G3), HYPSUDRAFT_186727 (A0A0D2NT24), UBA4 (HYPSUDRAFT_48365, A0A0D2P4N6), HYPSUDRAFT_196592 (A0A0D2PEM0), NCS2 (HYPSUDRAFT_40406, A0A0D2PT62), HYPSUDRAFT_1062609 (A0A0D2QEI7)
